Polyamine metabolism > spermidine biosynthesis > spermidine synthase
Eucalyptus grandis, MapMan bin assignment (PLAZA 5.0)

Identifier: 8.2.2
Parent bin: Polyamine metabolism > spermidine biosynthesis

Genes assigned to this bin (2):
- LOC104414237 (spermidine synthase 1)
- LOC104437941 (spermine synthase)
